EMBL GEMs Lactobacillus shenzhenensis LY 73: Membrane bioenergetics
Organism: Lactobacillus shenzhenensis LY 73
3 reactions and 4 genes.
The model file names no subsystems; reactions are grouped by the subsystem or pathway that their identifiers have in BiGG, VMH, KEGG or MetaCyc, so a group may be only a fragment of its pathway.

1. FMN reductase  NADPH dependent
   FMN + H+ + NADPH → NADP+ + Flavin mononucleotide reduced  (cytosol)
   Genes: WP_081701220.1

2. Menaquinol oxidase  71 protons
   2 H+ [cytosol] + 0.5 O2 [cytosol] + Menaquinol 7 [cytosol] → H2O [cytosol] + 2 H+ [extracellular space] + Menaquinone 7 [cytosol]
   Genes: WP_022528237.1 and WP_040534207.1

3. NADH dehydrogenase  Menaquinone 7  no proton
   H+ + NADH + Menaquinone 7 → NAD+ + Menaquinol 7  (cytosol)
   Genes: WP_022528234.1

Genes: WP_022528237.1, WP_040534207.1, WP_081701220.1, WP_022528234.1